MapMan bin: Protein homeostasis > ubiquitin-proteasome system > 26S proteasome > 19S regulatory particle > non-ATPase components > regulatory component RPN13
Species: Amborella trichopoda
Database: MapMan bin assignment (PLAZA 5.0)
Identifier: 19.2.5.2.2.12
Parent bin: Protein homeostasis > ubiquitin-proteasome system > 26S proteasome > 19S regulatory particle > non-ATPase components

Genes assigned to this bin (1):
- ATR0626G233
